XMP biosynthesis via de novo pathway in Parvularcula marina

Class: Purine metabolism. Proteins placed by automatic annotation (unreviewed entries).

Sub-pathway: XMP from IMP
Step 1 of 1: IMP dehydrogenase (EC 1.1.1.205). Genes: guaB (DX908_00700, A0A371RET0)
  IMP + NAD(+) + H2O = XMP + NADH + H(+) [RHEA:11708]
